Alanine and aspartate metabolism in Propionibacterium propionicum F0230a
Subsystem of AGORA2 Propionibacterium propionicum F0230a, a genome-scale metabolic model of Propionibacterium propionicum F0230a, version 2.01. It holds 9 reactions and 10 genes.
Reactions are grouped by the subsystem they have in other AGORA2 strains.

1. L-alanine dehydrogenase (ALAD_L), EC 1.4.1.1
   L-alanine + H2O + NAD+ → H+ + NADH + Ammonium + Pyruvate  (cytoplasm)
   Genes: 767029.3.1504.peg

2. Alanine Racemase (ALAR), EC 5.1.1.1
   L-alanine ⇌ D-alanine  (cytoplasm)
   Genes: 767029.3.312.peg
   Rhea 20252; KEGG R00401; MetaNetX MNXR95693

3. D-alanine--D-alanine ligase (EC 6.3.2.4) (ALAALA)
   2 D-alanine + ATP → ADP + D-Alanyl-D-alanine + H+ + phosphate  (cytoplasm)
   MetaNetX MNXR614

4. N-Acetyl-L-Aspartate Amidohydrolase (NACASPAH), EC 3.5.1.15
   N-acetyl-L-aspartate(2-) + H2O → Acetate + L-aspartate  (cytoplasm)
   Genes: g.27741.CDS.2646
   MetaNetX MNXR101806

5. Argininosuccinate Synthase (ARGSS), EC 6.3.4.5
   L-aspartate + ATP + L-citrulline → AMP + N(omega)-(L-Arginino)succinate + H+ + Diphosphate  (cytoplasm)
   Genes: 767029.3.2867_23.peg
   Rhea 10935; KEGG R01954; MetaNetX MNXR95949

6. Argininosuccinate Lyase (ARGSL), EC 4.3.2.1
   N(omega)-(L-Arginino)succinate ⇌ L-arginine + Fumarate  (cytoplasm)
   Genes: 767029.3.1969_26.peg or 767029.3.479_25.peg
   Rhea 24023; KEGG R01086; MetaNetX MNXR95948

7. L-aspartase (ASPT), EC 4.3.1.1
   L-aspartate → Fumarate + Ammonium  (cytoplasm)
   Genes: 767029.3.peg.2784
   Rhea 16604; KEGG R00490; MetaNetX MNXR96099

8. Aspartate Transaminase (ASPTA), EC 2.6.1.1
   2-Oxoglutarate + L-aspartate ⇌ L-glutamate + Oxaloacetate  (cytoplasm)
   Genes: 767029.3.1891.peg or 767029.3.2829.peg
   Rhea 21827; KEGG R00355; MetaNetX MNXR96079

9. L-Asparagine Amidohydrolase / Cyanoamino Acid Metabolism / Nitrogen Metabolism Ec:3.5.1.1 Ec:3.5.1.38 (r0127)
   L-asparagine + H2O → L-aspartate + Ammonium  (cytoplasm)
   Genes: 767029.3.1016_15.peg
   MetaNetX MNXR81754

Genes: 767029.3.1504.peg, 767029.3.312.peg, 767029.3.1969_26.peg, 767029.3.479_25.peg, 767029.3.2867_23.peg, 767029.3.peg.2784, 767029.3.1891.peg, 767029.3.2829.peg, g.27741.CDS.2646, 767029.3.1016_15.peg